3-deoxy-D-manno-octulosonate biosynthesis in Swaminathania salitolerans

Class: Carbohydrate biosynthesis. Proteins placed by automatic annotation (unreviewed entries).

Sub-pathway: 3-deoxy-D-manno-octulosonate from D-ribulose 5-phosphate
Step 2 of 3: 3-deoxy-8-phosphooctulonate synthase (EC 2.5.1.55). Genes: kdsA (SSA02_12130, A0A511BNZ3)
  D-arabinose 5-phosphate + phosphoenolpyruvate + H2O = 3-deoxy-alpha-D-manno-2-octulosonate-8-phosphate + phosphate [RHEA:14053]
